OPP > oxidative PP > 6-phosphogluconate dehydrogenase
Physcomitrium patens, MapMan bin assignment (MapMan 3, cosmoss V1.6)

Identifier: 7.1.3
Parent bin: OPP > oxidative PP

Genes assigned to this bin (12):
- Pp1s10_248V6.1
- Pp1s10_248V6.2
- Pp1s10_248V6.3
- Pp1s10_248V6.4
- Pp1s131_6V6.1
- Pp1s37_53V6.1
- Pp1s427_23V6.1
- Pp1s450_31V6.1
- Pp1s60_42V6.1
- Pp1s66_184V6.1
- Pp1s66_184V6.2
- Pp1s66_184V6.3
